A KEGG organism pathway
Organism: Streptococcus equinus (Prokaryotes > Bacteria > Bacilli > Streptococcus)
Genes are placed on KEGG's reference pathway by orthology. The organism may not use every step.
Only part of this genome's gene assignments is listed here.

Reaction sequence 1 (genes listed for only part of it):
(1) L-Aspartate => 4-Phospho-L-aspartate. ATP + L-Aspartate <=> ADP + 4-Phospho-L-aspartate (R00480, EC 2.7.2.4). Catalysed by aspartate kinase: A6J79_04810.
(2) 4-Phospho-L-aspartate => L-Aspartate 4-semialdehyde. L-Aspartate 4-semialdehyde + Orthophosphate + NADP+ <=> 4-Phospho-L-aspartate + NADPH + H+ (R02291, EC 1.2.1.11). Catalysed by aspartate-semialdehyde dehydrogenase: A6J79_09165.
(3) L-Aspartate 4-semialdehyde => (2S,4S)-4-Hydroxy-2,3,4,5-tetrahydrodipicolinate. L-Aspartate 4-semialdehyde + Pyruvate <=> (2S,4S)-4-Hydroxy-2,3,4,5-tetrahydrodipicolinate + H2O (R10147, EC 4.3.3.7). Catalysed by 4-hydroxy-tetrahydrodipicolinate synthase: A6J79_09160.
(4) (2S,4S)-4-Hydroxy-2,3,4,5-tetrahydrodipicolinate => 2,3,4,5-Tetrahydrodipicolinate. 2,3,4,5-Tetrahydrodipicolinate + NAD+ + H2O <=> (2S,4S)-4-Hydroxy-2,3,4,5-tetrahydrodipicolinate + NADH + H+ (R04198, EC 1.17.1.8). Catalysed by 4-hydroxy-tetrahydrodipicolinate reductase: A6J79_04975. Alternatively: 2,3,4,5-Tetrahydrodipicolinate + NADP+ + H2O <=> (2S,4S)-4-Hydroxy-2,3,4,5-tetrahydrodipicolinate + NADPH + H+ (R04199, EC 1.17.1.8). Catalysed by 4-hydroxy-tetrahydrodipicolinate reductase: A6J79_04975.
(5) 2,3,4,5-Tetrahydrodipicolinate => N-Succinyl-2-L-amino-6-oxoheptanedioate. Succinyl-CoA + 2,3,4,5-Tetrahydrodipicolinate + H2O <=> CoA + N-Succinyl-2-L-amino-6-oxoheptanedioate (R04365, EC 2.3.1.117). Catalysed by 2,3,4,5-tetrahydropyridine-2,6-dicarboxylate N-succinyltransferase: dapD (A6J79_02095).
(6) N-Succinyl-2-L-amino-6-oxoheptanedioate <=> N-Succinyl-LL-2,6-diaminoheptanedioate. N-Succinyl-LL-2,6-diaminoheptanedioate + 2-Oxoglutarate <=> N-Succinyl-2-L-amino-6-oxoheptanedioate + L-Glutamate (R04475, EC 2.6.1.17). Catalysed by acetylornithine/N-succinyldiaminopimelate aminotransferase: A6J79_05225.
(7) N-Succinyl-LL-2,6-diaminoheptanedioate => LL-2,6-Diaminoheptanedioate. N-Succinyl-LL-2,6-diaminoheptanedioate + H2O <=> Succinate + LL-2,6-Diaminoheptanedioate (R02734, EC 3.5.1.18). Catalysed by succinyl-diaminopimelate desuccinylase: A6J79_04400.
(8) LL-2,6-Diaminoheptanedioate <=> meso-2,6-Diaminoheptanedioate. Reaction R02735.
(9) meso-2,6-Diaminoheptanedioate => L-Lysine. meso-2,6-Diaminoheptanedioate <=> L-Lysine + CO2 (R00451, EC 4.1.1.20). Catalysed by diaminopimelate decarboxylase: A6J79_04230.

Reaction sequence 2 (genes listed for only part of it):
(1) L-Aspartate => 4-Phospho-L-aspartate. Reaction R00480 (A6J79_04810), as in step 1 of reaction sequence 1.
(2) 4-Phospho-L-aspartate => L-Aspartate 4-semialdehyde. Reaction R02291 (A6J79_09165), as in step 2 of reaction sequence 1.
(3) L-Aspartate 4-semialdehyde => (2S,4S)-4-Hydroxy-2,3,4,5-tetrahydrodipicolinate. Reaction R10147 (A6J79_09160), as in step 3 of reaction sequence 1.
(4) (2S,4S)-4-Hydroxy-2,3,4,5-tetrahydrodipicolinate => 2,3,4,5-Tetrahydrodipicolinate. Reaction R04198 (A6J79_04975), as in step 4 of reaction sequence 1. Alternatively: Reaction R04199 (A6J79_04975), as in step 4 of reaction sequence 1.
(5) 2,3,4,5-Tetrahydrodipicolinate => N-Acetyl-L-2-amino-6-oxopimelate. Reaction R04364.
(6) N-Acetyl-L-2-amino-6-oxopimelate => N6-Acetyl-LL-2,6-diaminoheptanedioate. N6-Acetyl-LL-2,6-diaminoheptanedioate + 2-Oxoglutarate <=> N-Acetyl-L-2-amino-6-oxopimelate + L-Glutamate (R04467, EC 2.6.1.-). Catalysed by aminotransferase: A6J79_03105.
(7) N6-Acetyl-LL-2,6-diaminoheptanedioate <=> LL-2,6-Diaminoheptanedioate. N6-Acetyl-LL-2,6-diaminoheptanedioate + H2O <=> Acetate + LL-2,6-Diaminoheptanedioate (R02733, EC 3.5.1.47). Catalysed by N-acetyldiaminopimelate deacetylase: A6J79_02090.
(8) LL-2,6-Diaminoheptanedioate <=> meso-2,6-Diaminoheptanedioate. Reaction R02735.
(9) meso-2,6-Diaminoheptanedioate => L-Lysine. Reaction R00451 (A6J79_04230), as in step 9 of reaction sequence 1.

Further reactions:
UDP-N-acetylmuramoyl-L-alanyl-gamma-D-glutamyl-meso-2,6-diaminopimelate => UDP-N-acetylmuramoyl-L-alanyl-D-glutamyl-6-carboxy-L-lysyl-D-alanyl-D-alanine. ATP + UDP-N-acetylmuramoyl-L-alanyl-gamma-D-glutamyl-meso-2,6-diaminopimelate + D-Alanyl-D-alanine <=> ADP + Orthophosphate + UDP-N-acetylmuramoyl-L-alanyl-D-glutamyl-6-carboxy-L-lysyl-D-alanyl-D-alanine (R04617, EC 6.3.2.10). Catalysed by UDP-N-acetylmuramoyl-tripeptide--D-alanyl-D-alanine ligase: A6J79_00530.
L-Homoserine <=> L-Aspartate 4-semialdehyde. L-Homoserine + NAD+ <=> L-Aspartate 4-semialdehyde + NADH + H+ (R01773, EC 1.1.1.3). Catalysed by homoserine dehydrogenase: A6J79_05235.
L-Homoserine <=> L-Aspartate 4-semialdehyde. L-Homoserine + NADP+ <=> L-Aspartate 4-semialdehyde + NADPH + H+ (R01775, EC 1.1.1.3). Catalysed by homoserine dehydrogenase: A6J79_05235.

The pathway described above: Lysine biosynthesis - Streptococcus equinus
KEGG pathway seqi00300
Class: Metabolism > Amino acid metabolism
